Riboflavin biosynthesis in Nitrococcus mobilis Nb-231

Class: Cofactor biosynthesis. Proteins placed by automatic annotation (unreviewed entries).

Sub-pathway: 2-hydroxy-3-oxobutyl phosphate from D-ribulose 5-phosphate
Step 1 of 1: 3,4-dihydroxy-2-butanone-4-phosphate synthase (EC 4.1.99.12). Genes: ribB (NB231_10113, A4BNK0)
  D-ribulose 5-phosphate = (2S)-2-hydroxy-3-oxobutyl phosphate + formate + H(+) [RHEA:18457]

Sub-pathway: 5-amino-6-(D-ribitylamino)uracil from GTP
Step 2 of 4: diaminohydroxyphosphoribosylaminopyrimidine deaminase (EC 3.5.4.26); 5-amino-6-(5-phosphoribosylamino)uracil reductase (EC 1.1.1.193). Genes: NB231_10103 (A4BNJ8)
  2,5-diamino-6-hydroxy-4-(5-phosphoribosylamino)-pyrimidine + H2O + H(+) = 5-amino-6-(5-phospho-D-ribosylamino)uracil + NH4(+) [RHEA:21868]
  5-amino-6-(5-phospho-D-ribitylamino)uracil + NADP(+) = 5-amino-6-(5-phospho-D-ribosylamino)uracil + NADPH + H(+) [RHEA:17845]

Sub-pathway: riboflavin from 2-hydroxy-3-oxobutyl phosphate and 5-amino-6-(D-ribitylamino)uracil
Step 1 of 2: 6,7-dimethyl-8-ribityllumazine synthase (EC 2.5.1.78). Genes: ribH (NB231_10118, A4BNK1)
  (2S)-2-hydroxy-3-oxobutyl phosphate + 5-amino-6-(D-ribitylamino)uracil = 6,7-dimethyl-8-(1-D-ribityl)lumazine + phosphate + 2 H2O + H(+) [RHEA:26152]
